Phospholipid metabolism in Azospirillum ramasamyi

Class: Lipid metabolism. Proteins placed by automatic annotation (unreviewed entries).

Member: acyl phosphate:glycerol-3-phosphate acyltransferase (EC 2.3.1.275). Genes: plsY (DM194_04940, A0A2U9S2A4)
  an acyl phosphate + sn-glycerol 3-phosphate = a 1-acyl-sn-glycero-3-phosphate + phosphate [RHEA:34075]
Member: phosphate acyltransferase (EC 2.3.1.274). Genes: plsX (DM194_03295, A0A2U9S195)
  a fatty acyl-[ACP] + phosphate = an acyl phosphate + holo-[ACP] [RHEA:42292]
